A KEGG organism pathway
Organism: Citromicrobium sp. JL477 (Prokaryotes > Bacteria > Alphaproteobacteria > Citromicrobium)
Genes are placed on KEGG's reference pathway by orthology. The organism may not use every step.
Only part of this genome's gene assignments is listed here.

[Genes]
WG74_14170: preprotein translocase subunit SecY [K03076]
WG74_03550: membrane protein insertase YidC [K03217]
WG74_05730: type I secretion protein TolC [K12340]

This pathway is Bacterial secretion system - Citromicrobium sp. JL477.
KEGG pathway cij03070
Class: Environmental Information Processing > Membrane transport
